Fructose and mannose metabolism in Massilia niastensis DSM 21313
Subsystem of EMBL GEMs Massilia niastensis DSM 21313, a genome-scale metabolic model of Massilia niastensis DSM 21313. It holds 3 reactions and 3 genes.
The model file names no subsystems; reactions are grouped by the subsystem or pathway that their identifiers have in BiGG, VMH, KEGG or MetaCyc, so a group may be only a fragment of its pathway.

- D-Fructose 1-phosphate <-> Dihydroxyacetone phosphate + D-Glyceraldehyde in the cytosol. D Fructose 1 phosphate D glyceraldehyde 3 phosphate lyase (EC 4.1.2.13), encoded by WP_026354130.1.
- GTP + H+ + D-Mannose 1-phosphate -> GDP-D-mannose + Diphosphate in the cytosol. Mannose 1 phosphate guanylyltransferase (EC 2.7.7.13), encoded by WP_026354514.1.
- Nicotinamide adenine dinucleotide + D-Sorbitol -> D-Fructose + H+ + Nicotinamide adenine dinucleotide - reduced in the cytosol. D sorbitol dehydrogenase  D fructose producing (EC 1.1.1.15), encoded by WP_020656471.1.